Glycosylphosphatidylinositol-anchor biosynthesis in Laccaria bicolor S238N-H82

Class: Glycolipid biosynthesis. Proteins placed by automatic annotation (unreviewed entries).

Other members. Genes: LACBIDRAFT_300671 (B0CPV0), LACBIDRAFT_305880 (B0CS56), LACBIDRAFT_245825 (B0CZJ8), LACBIDRAFT_313553 (B0D091), LACBIDRAFT_313879 (B0D118), LACBIDRAFT_317362 (B0D503), LACBIDRAFT_152132 (B0D506), LACBIDRAFT_296996 (B0D9R3), LACBIDRAFT_235538 (B0DAV8), LACBIDRAFT_297620 (B0DBM0), LACBIDRAFT_297633 (B0DBN2), LACBIDRAFT_304917 (B0DMM7), LACBIDRAFT_253515 (B0DPZ8), LACBIDRAFT_151061 (B0DSC4)
